Organism: Rattus norvegicus

Inferred computationally, by protein orthology, from the curated human pathway; names of forms and residue numbers follow that pathway's proteins.

Steps in order:

Reaction 1: MAP2K2 binds MAPK1
Inputs: MAPK1 + p-S,T-MAP2K2 (Map2k2)
Outputs: p-S,T-MAP2K2:MAPK1
Takes place in: cytosol
Activated by: IL6:Tyrosine phosphorylated hexameric IL-6 receptor:Activated JAKs:p-Y546,Y584-PTPN11 [plasma membrane]
Where:
  p-S,T-MAP2K2 (Map2k2): with O-phospho-L-serine, O-phospho-L-threonine
  p-S,T-MAP2K2:MAPK1 = complex of MAPK1, p-S,T-MAP2K2 (Map2k2)
  IL6:Tyrosine phosphorylated hexameric IL-6 receptor:Activated JAKs:p-Y546,Y584-PTPN11 = complex of p-Y542,Y580-PTPN11 (Ptpn11), Tyrosine phosphorylated IL6 receptor hexamer:Activated JAKs
  p-Y542,Y580-PTPN11 (Ptpn11): with O4'-phospho-L-tyrosine at 542, O4'-phospho-L-tyrosine at 580
  Tyrosine phosphorylated IL6 receptor hexamer:Activated JAKs = complex of 2 IL6:IL6RA:Tyrosine phosphorylated IL6RB:Activated JAKs
  IL6:IL6RA:Tyrosine phosphorylated IL6RB:Activated JAKs = any of IL6:IL6RA:Tyrosine phosphorylated IL6RB:Activated JAKs, IL6:sIL6R:Tyrosine phosphorylated IL6ST:Activated JAKs
  IL6:sIL6R:Tyrosine phosphorylated IL6ST:Activated JAKs = complex of IL6:IL6R-2, Tyrosine phosphorylated IL6ST:Activated JAKs
  IL6:IL6R-2 = complex of IL6, IL6R-2
  Tyrosine phosphorylated IL6ST:Activated JAKs = complex of phospho-Il6st {O4'-phospho-L-tyrosine at 767, O4'-phospho-L-tyrosine at 814, O4'-phospho-L-tyrosine at 905, O4'-phospho-L-tyrosine at 915, O4'-phospho-L-tyrosine at 759}, Activated JAK1, JAK2, TYK2
  Activated JAK1, JAK2, TYK2 = any of p-Y1034-JAK1 homologue A0A8I6AM23, p-Y1007-Jak2, p-Y1054-TYK2 (Tyk2)
  p-Y1034-JAK1 homologue A0A8I6AM23: with O4'-phospho-L-tyrosine at 1034
  p-Y1007-Jak2: with O4'-phospho-L-tyrosine at 1007
  p-Y1054-TYK2 (Tyk2): with O4'-phospho-L-tyrosine at 1054
PMID: 8388392
Leads to: step 2

Reaction 2: MAP2K2 phosphorylates MAPK1
Inputs: p-S,T-MAP2K2:MAPK1 + 2 ATP
Outputs: p-S,T-MAP2K2:p-T,Y-MAPK1 + 2 ADP
Takes place in: cytosol
Catalyst: p-S,T-MAP2K2:MAPK1, protein serine/threonine kinase activity (active unit: p-S,T-MAP2K2 (Map2k2)) (EC 2.7.11.-)
Where:
  p-S,T-MAP2K2:p-T,Y-MAPK1 = complex of p-S,T-MAP2K2 (Map2k2), p-T185,Y187-MAPK1 (Mapk1)
  p-T185,Y187-MAPK1 (Mapk1): with O-phospho-L-threonine at 185, O4'-phospho-L-tyrosine at 187
PMID: 8131746, 22177953, 8388392
Leads to: step 3

Reaction 3: Dissociation of p-T,Y-MAPK1:p-S,T-MAP2K2
Inputs: p-S,T-MAP2K2:p-T,Y-MAPK1
Outputs: p-T185,Y187-MAPK1 (Mapk1) + p-S,T-MAP2K2 (Map2k2)
Takes place in: cytosol
PMID: 8131746
Leads on, in another pathway, to: p-T,Y MAPKs dimerize

Participating genes (9): A0A8I6AM23, Il6, Il6r, Il6st, Jak2, Map2k2, Mapk1, Ptpn11, Tyk2

These steps make up the pathway: MAPK1 (ERK2) activation
Reactome R-RNO-112411; GO: ERK1 and ERK2 cascade (GO:0070371)

Part of: RAF-independent MAPK1/3 activation

PMID: 15543157, 8131746, 22177953, 22569528